# Selenocompound metabolism - Methanosphaerula palustris
KEGG pathway mpl00450
Organism: Methanosphaerula palustris (Prokaryotes > Archaea > Methanobacteriota > Methanosphaerula)
The steps and any description are KEGG's general ones. This genome's genes are matched to them by orthology.
Class: Metabolism > Metabolism of other amino acids

[Reactions]
L-Selenocysteine => L-Alanine + Hydrogen selenide. L-Selenocysteine + Reduced acceptor <=> Hydrogen selenide + L-Alanine + Acceptor (R03599, EC 4.4.1.16). Catalysed by cysteine desulfurase / selenocysteine lyase: Mpal_1215, Mpal_1512, Mpal_1941.
Se-Methyl-L-selenocysteine => Methaneselenol. Se-Methyl-L-selenocysteine + H2O <=> Pyruvate + Ammonia + Methaneselenol (R09366, EC 4.4.1.1). Catalysed by cystathionine gamma-lyase: Mpal_1156.
Selenohomocysteine => L-Selenomethionine. Selenohomocysteine + 5-Methyltetrahydropteroyltri-L-glutamate <=> L-Selenomethionine + Tetrahydropteroyltri-L-glutamate (R09365, EC 2.1.1.14). Catalysed by 5-methyltetrahydropteroyltriglutamate--homocysteine methyltransferase: Mpal_0275.
L-Selenomethionine => Methaneselenol. L-Selenomethionine + H2O <=> Methaneselenol + Ammonia + 2-Oxobutanoate (R04770, EC 4.4.1.1). Catalysed by cystathionine gamma-lyase: Mpal_1156.
L-Selenomethionine => Selenomethionyl-tRNA(Met). ATP + L-Selenomethionine + tRNA(Met) <=> AMP + Diphosphate + Selenomethionyl-tRNA(Met) (R04773, EC 6.1.1.10). Catalysed by methionyl-tRNA synthetase: Mpal_0695.
